# Cell wall organisation > hemicellulose > heteromannan

Organism: Dioscorea dumetorum
Source: MapMan bin assignment (PLAZA 5.0)

Cell wall organisation > hemicellulose > heteromannan > biosynthesis (28):
DDU550G0842, DDU550G0478, DDU801G0207, DDU521G0385, DDU274G0250, DDU535G0012, DDU506G0346, DDU888G0019, DDU613G0206, DDU739G0528, DDU801G0373, DDU272G0308, DDU689G0377, DDU002G0020, DDU217G0009, DDU344G0008, DDU049G0513, DDU240G0003, DDU734G0008, DDU049G0363, DDU274G0172, DDU241G0013, DDU612G0009, DDU344G0013, DDU550G0814,
DDU123G0027, DDU496G0023, DDU311G0016

Cell wall organisation > hemicellulose > heteromannan > modification and degradation (41):
- DDU027G0124
- DDU029G0112
- DDU059G0277
- DDU096G0013
- DDU228G0013
- DDU236G0007
- DDU237G0019
- DDU245G0022
- DDU246G0012
- DDU256G0098
- DDU272G0095
- DDU272G0207
- DDU272G0586
- DDU314G0343
- DDU314G0463
- DDU321G0014
- DDU347G0004
- DDU347G0005
- DDU501G0026
- DDU521G0038
- DDU524G0434
- DDU556G0085
- DDU556G0156
- DDU613G0210
- DDU613G0506
- DDU613G0535
- DDU613G0710
- DDU721G0010
- DDU739G0513
- DDU754G0003
- DDU755G0010
- DDU779G0003
- DDU796G0001
- DDU796G0004
- DDU796G0009
- DDU802G0002
- DDU802G0006
- DDU879G0267
- DDU879G0572
- DDU887G0004
- DDU891G0005

Identifier: 21.2.3
Parent bin: Cell wall organisation > hemicellulose
Child terms with annotated genes: Cell wall organisation > hemicellulose > heteromannan > biosynthesis (28); Cell wall organisation > hemicellulose > heteromannan > modification and degradation (41)
